Dopamine biosynthesis in Callaeas wilsoni

Class: Catecholamine biosynthesis. Proteins placed by automatic annotation (unreviewed entries).

Other members. Genes: Th_1 (CALWIL_R12162, A0A7L4LKI6)
